# Long-term potentiation - Bison bison bison (American bison)
KEGG pathway bbis04720
Organism: Bison bison bison (American bison) (Eukaryotes > Animals > Mammals > Artiodactyla)
The steps and any description are KEGG's general ones. This genome's genes are matched to them by orthology.
Class: Organismal Systems > Nervous system

Hippocampal long-term potentiation (LTP), a long-lasting increase in synaptic efficacy, is the molecular basis for learning and memory. Tetanic stimulation of afferents in the CA1 region of the hippocampus induces glutamate release and activation of glutamate receptors in dendritic spines. A large increase in [Ca2+]i resulting from influx through NMDA receptors leads to constitutive activation of CaM kinase II (CaM KII) . Constitutively active CaM kinase II phosphorylates AMPA receptors, resulting in potentiation of the ionic conductance of AMPA receptors. Early-phase LTP (E-LTP) expression is due, in part, to this phosphorylation of the AMPA receptor. It is hypothesized that postsynaptic Ca2+ increases generated through NMDA receptors activate several signal transduction pathways including the Erk/MAP kinase and cAMP regulatory pathways. The convergence of these pathways at the level of the CREB/CRE transcriptional pathway may increase expression of a family of genes required for late-phase LTP (L-LTP).

Interactions and regulation (reference wiring, genes placed by orthology):
Key: -> activation, -| inhibition, => induced expression, =| repressed expression, --- binding, -+- dissociation, ..> indirect effect, -/- lost interaction, ... state change.
L-Glutamate -> GRIA1/GRIA2; GRIN1 group (GRIN1, GRIN2A, GRIN2B, GRIN2C, GRIN2D); GRM5/104997048 [GRM1]/105004836 [GRM1]
GRIA1/GRIA2 ..> GRIN1 group
GRIN1 group is linked to CALML4 group (CALML4, CALML5, CALML3, CALM2, CALM1, CALML6, CALM3, 104998408 [CALM]) via Calcium cation
CALML4 group is linked to CACNA1C and ITPR1/ITPR2/ITPR3 via Calcium cation
CALML4 group -> PPP3CC group (PPP3CC, PPP3CA, PPP3CB, PPP3R2, PPP3R1); ADCY1/ADCY8; CAMK2B group (CAMK2B, CAMK2A, CAMK2G, CAMK2D); HRAS/KRAS/NRAS; CAMK4
ADCY1/ADCY8 is linked to PRKACA/PRKACB and RAPGEF3 via 3',5'-Cyclic AMP
RAPGEF3 -> RAP1A/RAP1B
RAP1A/RAP1B -> BRAF/RAF1/104999018 [ARAF]
BRAF/RAF1/104999018 [ARAF] -> MAP2K1/MAP2K2
MAP2K1/MAP2K2 -> MAPK3/104995620 [ERK]
MAPK3/104995620 [ERK] -> RPS6KA1/104995534 [RPS6KA]/105005464 [RPS6KA]
RPS6KA1/104995534 [RPS6KA]/105005464 [RPS6KA] -> ATF4 (phosphorylation)
PRKACA/PRKACB -> RAP1A/RAP1B; MAPK3/104995620 [ERK]
PRKACA/PRKACB -> GRIA1/GRIA2; PPP1R1A (phosphorylation)
PPP1R1A -| PPP1CA/PPP1CB/PPP1CC
PPP1CA/PPP1CB/PPP1CC -| CAMK2B group
CAMK2B group -> GRM5/104997048 [GRM1]/105004836 [GRM1]
CAMK2B group -> GRIA1/GRIA2 (phosphorylation)
CAMK2B group ..> MAPK3/104995620 [ERK]
GRM5/104997048 [GRM1]/105004836 [GRM1] -> GNAQ
GNAQ -> PLCB4 group (PLCB4, PLCB1, PLCB3, PLCB2)
PLCB4 group is linked to PRKCA/PRKCB/PRKCG via Diacylglycerol
PLCB4 group is linked to ITPR1/ITPR2/ITPR3 via D-myo-Inositol 1,4,5-trisphosphate
PRKCA/PRKCB/PRKCG ..> GRIN1 group
PPP3CC group -| PPP1R1A
HRAS/KRAS/NRAS -> BRAF/RAF1/104999018 [ARAF]
CAMK4 -> EP300/104988985 [EP300] (phosphorylation)
EP300/104988985 [EP300] --- ATF4

Genes:
CALML4 (104984663): calmodulin-like protein 4 isoform X1 [K02183]
CALML5 (104985977): calmodulin-like protein 5 [K02183]
CALML3 (104986156): calmodulin-like protein 3 [K02183]
CALM2 (104987616): calmodulin [K02183]
CALM1 (104992321): calmodulin [K02183]
CALML6 (104996088): LOW QUALITY PROTEIN: calmodulin-like protein 6 [K02183]
CALM3 (104997723): calmodulin [K02183]
104998408: calmodulin-alpha-like [K02183]
PRKCA (105000525): protein kinase C alpha type [K02677; EC 2.7.11.13]
HRAS (105003692): GTPase HRas [K02833]
PRKACA (104999887): cAMP-dependent protein kinase catalytic subunit alpha [K04345; EC 2.7.11.11]
PRKACB (105003252): cAMP-dependent protein kinase catalytic subunit beta isoform X1 [K04345; EC 2.7.11.11]
PPP3CC (104992549): serine/threonine-protein phosphatase 2B catalytic subunit gamma isoform isoform X1 [K04348; EC 3.1.3.16]
PPP3CA (104994644): serine/threonine-protein phosphatase 2B catalytic subunit alpha isoform [K04348; EC 3.1.3.16]
PPP3CB (104997505): serine/threonine-protein phosphatase 2B catalytic subunit beta isoform isoform X1 [K04348; EC 3.1.3.16]
RAP1A (104981626): ras-related protein Rap-1A [K04353]
BRAF (104999381): serine/threonine-protein kinase B-raf isoform X1 [K04365; EC 2.7.11.1]
RAF1 (105004742): RAF proto-oncogene serine/threonine-protein kinase [K04366; EC 2.7.11.1]
MAP2K1 (104984678): dual specificity mitogen-activated protein kinase kinase 1 isoform X1 [K04368; EC 2.7.12.2]
MAP2K2 (104979900): dual specificity mitogen-activated protein kinase kinase 2 [K04369; EC 2.7.12.2]
MAPK3 (104986748): mitogen-activated protein kinase 3 [K04371; EC 2.7.11.24]
104995620: mitogen-activated protein kinase 1 [K04371; EC 2.7.11.24]
RPS6KA1 (104981251): ribosomal protein S6 kinase alpha-1 [K04373; EC 2.7.11.1]
104995534: ribosomal protein S6 kinase alpha-6 [K04373; EC 2.7.11.1]
105005464: ribosomal protein S6 kinase alpha-3 [K04373; EC 2.7.11.1]
ATF4 (104984118): cyclic AMP-dependent transcription factor ATF-4 [K04374]
EP300 (104981243): histone acetyltransferase p300 [K04498; EC 2.3.1.48]
104988985: CREB-binding protein [K04498; EC 2.3.1.48]
CAMK2B (104980419): calcium/calmodulin-dependent protein kinase type II subunit beta [K04515; EC 2.7.11.17]
CAMK2A (104996314): calcium/calmodulin-dependent protein kinase type II subunit alpha isoform X1 [K04515; EC 2.7.11.17]
CAMK2G (104997518): calcium/calmodulin-dependent protein kinase type II subunit gamma isoform X1 [K04515; EC 2.7.11.17]
CAMK2D (105002056): calcium/calmodulin-dependent protein kinase type II subunit delta isoform X1 [K04515; EC 2.7.11.17]
104997048: metabotropic glutamate receptor 1 [K04603]
105004836: metabotropic glutamate receptor 1 [K04603]
GRM5 (104993807): metabotropic glutamate receptor 5 [K04604]
GNAQ (104996774): guanine nucleotide-binding protein G(q) subunit alpha isoform X1 [K04634]
CACNA1C (104992358): voltage-dependent L-type calcium channel subunit alpha-1C [K04850]
ITPR1 (104991589): inositol 1,4,5-trisphosphate receptor type 1 [K04958]
ITPR2 (105000232): inositol 1,4,5-trisphosphate receptor type 2 [K04959]
ITPR3 (104995001): LOW QUALITY PROTEIN: inositol 1,4,5-trisphosphate receptor type 3 [K04960]
GRIA1 (104980611): glutamate receptor 1 isoform X1 [K05197]
GRIA2 (104985749): glutamate receptor 2 isoform X1 [K05198]
GRIN1 (104985586): LOW QUALITY PROTEIN: glutamate receptor ionotropic, NMDA 1 [K05208]
GRIN2A (104996405): glutamate receptor ionotropic, NMDA 2A isoform X1 [K05209]
GRIN2B (105002184): glutamate receptor ionotropic, NMDA 2B [K05210]
GRIN2C (105000537): glutamate receptor ionotropic, NMDA 2C [K05211]
GRIN2D (104995715): LOW QUALITY PROTEIN: glutamate receptor ionotropic, NMDA 2D [K05212]
PLCB4 (104984484): 1-phosphatidylinositol 4,5-bisphosphate phosphodiesterase beta-4 isoform X1 [K05858; EC 3.1.4.11]
PLCB1 (104984486): 1-phosphatidylinositol 4,5-bisphosphate phosphodiesterase beta-1 [K05858; EC 3.1.4.11]
PLCB3 (104987189): 1-phosphatidylinositol 4,5-bisphosphate phosphodiesterase beta-3 isoform X1 [K05858; EC 3.1.4.11]
PLCB2 (104994462): 1-phosphatidylinositol 4,5-bisphosphate phosphodiesterase beta-2 [K05858; EC 3.1.4.11]
CAMK4 (104993058): calcium/calmodulin-dependent protein kinase type IV [K05869; EC 2.7.11.17]
PPP3R2 (104992083): calcineurin subunit B type 2 [K06268]
PPP3R1 (104992445): calcineurin subunit B type 1 [K06268]
PPP1CA (104987069): serine/threonine-protein phosphatase PP1-alpha catalytic subunit [K06269; EC 3.1.3.16]
PPP1CB (104989100): serine/threonine-protein phosphatase PP1-beta catalytic subunit [K06269; EC 3.1.3.16]
PPP1CC (104989638): serine/threonine-protein phosphatase PP1-gamma catalytic subunit [K06269; EC 3.1.3.16]
KRAS (105000225): GTPase KRas isoform X1 [K07827]
NRAS (104981582): GTPase NRas [K07828]
RAP1B (104989774): ras-related protein Rap-1b [K07836]
RAPGEF3 (104986831): rap guanine nucleotide exchange factor 3 [K08014]
ADCY1 (104980414): adenylate cyclase type 1 [K08041; EC 4.6.1.1]
ADCY8 (104991731): LOW QUALITY PROTEIN: adenylate cyclase type 8 [K08048; EC 4.6.1.1]
PPP1R1A (105001617): protein phosphatase 1 regulatory subunit 1A [K08050]
104999018: serine/threonine-protein kinase A-Raf-like [K08845; EC 2.7.11.1]
PRKCB (104986737): protein kinase C beta type [K19662; EC 2.7.11.13]
PRKCG (105000236): protein kinase C gamma type [K19663; EC 2.7.11.13]
